Organism: Arabidopsis thaliana
Source: MapMan bin assignment (PLAZA 5.0)

Genes assigned to this bin (2):
- AT5G67540 (Arabinanase/levansucrase/invertase)
- AT3G49880 (glycosyl hydrolase family protein 43)

MapMan bin: Cell wall organisation > hemicellulose > arabinogalactan > modification > beta-1,3-galactosidase (GH43)
Identifier: 21.2.5.2.1
Parent bin: Cell wall organisation > hemicellulose > arabinogalactan > modification
